# Protein biosynthesis > ribosome biogenesis > large ribosomal subunit (LSU) > LSU processome > pre-60S ribosomal subunit nuclear export

Organism: Chenopodium quinoa
Source: MapMan bin assignment (MapMan store resource 546)

Protein biosynthesis > ribosome biogenesis > large ribosomal subunit (LSU) > LSU processome > pre-60S ribosomal subunit nuclear export > NOC export complexes (9):
- aur62001432-ra
- aur62001631-ra
- aur62009935-ra
- aur62016815-ra
- aur62020148-ra
- aur62020774-ra
- aur62026892-ra
- aur62027930-ra
- aur62044143-ra

Protein biosynthesis > ribosome biogenesis > large ribosomal subunit (LSU) > LSU processome > pre-60S ribosomal subunit nuclear export > export factor (ARX1) (2):
aur62010443-ra, aur62030474-ra

Protein biosynthesis > ribosome biogenesis > large ribosomal subunit (LSU) > LSU processome > pre-60S ribosomal subunit nuclear export > export factor (Bud20) (2):
aur62040339-ra aur62042508-ra

Protein biosynthesis > ribosome biogenesis > large ribosomal subunit (LSU) > LSU processome > pre-60S ribosomal subunit nuclear export > ATP-dependent export factor (MDN1) (2):
- aur62001507-ra
- aur62009863-ra

Protein biosynthesis > ribosome biogenesis > large ribosomal subunit (LSU) > LSU processome > pre-60S ribosomal subunit nuclear export > export factor (NMD3) (5):
- aur62004358-ra
- aur62006124-ra
- aur62009645-ra
- aur62020067-ra
- aur62036041-ra

Protein biosynthesis > ribosome biogenesis > large ribosomal subunit (LSU) > LSU processome > pre-60S ribosomal subunit nuclear export > export factor (MRT4) (3):
aur62018551-ra aur62020111-ra aur62020868-ra

Identifier: 17.1.2.2.2
Parent bin: Protein biosynthesis > ribosome biogenesis > large ribosomal subunit (LSU) > LSU processome
Child terms with annotated genes: Protein biosynthesis > ribosome biogenesis > large ribosomal subunit (LSU) > LSU processome > pre-60S ribosomal subunit nuclear export > NOC export complexes (9); Protein biosynthesis > ribosome biogenesis > large ribosomal subunit (LSU) > LSU processome > pre-60S ribosomal subunit nuclear export > export factor (ARX1) (2); Protein biosynthesis > ribosome biogenesis > large ribosomal subunit (LSU) > LSU processome > pre-60S ribosomal subunit nuclear export > export factor (Bud20) (2); Protein biosynthesis > ribosome biogenesis > large ribosomal subunit (LSU) > LSU processome > pre-60S ribosomal subunit nuclear export > ATP-dependent export factor (MDN1) (2); Protein biosynthesis > ribosome biogenesis > large ribosomal subunit (LSU) > LSU processome > pre-60S ribosomal subunit nuclear export > export factor (NMD3) (5); Protein biosynthesis > ribosome biogenesis > large ribosomal subunit (LSU) > LSU processome > pre-60S ribosomal subunit nuclear export > export factor (MRT4) (3)
